One subsystem of EMBL GEMs Actinocatenispora sera NRRL B 24477, a genome-scale metabolic model of Actinocatenispora sera NRRL B 24477: 9 reactions and 17 genes.
The model file names no subsystems; reactions are grouped by the subsystem or pathway that their identifiers have in BiGG, VMH, KEGG or MetaCyc, so a group may be only a fragment of its pathway.

- Cys-Gly + H2O -> L-Cysteine + Glycine in the cytosol. Alanyl aminopeptidase (cys-gly) (EC 3.4.13.18), encoded by WP_030447891.1 or WP_030448772.1 or WP_030449136.1.
- L-Cysteine + H2O -> Hydrogen sulfide + Ammonium + Pyruvate in the cytosol. Cysteine Desulfhydrase (EC 4.4.1.8), encoded by WP_030445444.1 or WP_084132293.1.
- O-Acetyl-L-serine + Hydrogen sulfide -> Acetate + L-Cysteine + H+ in the cytosol. Cysteine synthase (EC 2.5.1.65), encoded by WP_030446579.1 or WP_030449162.1.
- ATP + GTP + H2O + Sulfate -> Adenosine 5'-phosphosulfate + GDP + Phosphate + Diphosphate in the cytosol. Sulfate adenyltransferase (EC 2.7.7.4), encoded by WP_030446759.1 or (WP_030444809.1 and WP_051801813.1).
- Adenosine 5'-phosphosulfate + ATP -> ADP + H+ + 3'-Phosphoadenylyl sulfate in the cytosol. Adenylyl-sulfate kinase (EC 2.7.1.25), encoded by WP_030444831.1 or (WP_030444809.1 and WP_051801813.1).
- 3'-Phosphoadenylyl sulfate + Reduced thioredoxin -> 2 H+ + Adenosine 3',5'-bisphosphate + Sulfite + Oxidized thioredoxin in the cytosol. Phosphoadenylyl-sulfate reductase (thioredoxin) (EC 1.8.4.8), encoded by WP_030444436.1 or WP_030445284.1 or WP_084132473.1.
- H2O + Adenosine 3',5'-bisphosphate -> AMP + Phosphate in the cytosol. 3',5'-bisphosphate nucleotidase (EC 3.1.3.7), encoded by WP_051801810.1.
- Acetyl-CoA + L-Serine <-> O-Acetyl-L-serine + Coenzyme A in the cytosol. Serine O-acetyltransferase (EC 2.3.1.30), encoded by WP_035295210.1.
- O-Acetyl-L-serine + Thiosulfate -> Acetate + S-Sulfo-L-cysteine in the cytosol. O-acetyl-L-serine sulfhydrylase (EC 2.5.1.47), encoded by WP_030448047.1.

Genes: WP_030444831.1, WP_030444809.1, WP_051801813.1, WP_030447891.1, WP_030448772.1, WP_030449136.1, WP_051801810.1, WP_030445444.1, WP_084132293.1, WP_030446579.1, WP_030449162.1, WP_030444436.1, WP_030445284.1, WP_084132473.1, WP_030446759.1, WP_035295210.1, WP_030448047.1

Subsystem: Cysteine Metabolism